One subsystem of EMBL GEMs Listeria booriae FSL A5 0281, a genome-scale metabolic model of Listeria booriae FSL A5 0281: 9 reactions and 10 genes.
The model file names no subsystems; reactions are grouped by the subsystem or pathway that their identifiers have in BiGG, VMH, KEGG or MetaCyc, so a group may be only a fragment of its pathway.

1. D-serine dehydrogenase
   NADP+ + D-Serine <=> 2-Aminomalonate semialdehyde + H+ + NADPH  (cytosol)
   Genes: EP57_RS08750 [WP_036085885_1]

2. L-serine dehydrogenase, EC 1.1.1.276
   NADP+ + L-Serine <=> 2-Aminomalonate semialdehyde + H+ + NADPH  (cytosol)
   Genes: EP57_RS08750 [WP_036085885_1]

3. Glycerate kinase, EC 2.7.1.31
   ATP + (R)-Glycerate => D-Glycerate 2-phosphate + ADP + H+  (cytosol)
   Genes: EP57_RS03515 [WP_036084293_1]

4. Phosphoglycerate dehydrogenase, EC 1.1.1.95
   3-Phospho-D-glycerate + NAD+ => 3-Phosphohydroxypyruvate + H+ + NADH  (cytosol)
   Genes: EP57_RS05375 [WP_036084846_1]

5. Phosphoserine transaminase, EC 2.6.1.52
   3-Phosphohydroxypyruvate + L-Glutamate => 2-Oxoglutarate + O-Phospho-L-serine  (cytosol)
   Genes: serC [WP_036084844_1]

6. Phosphoserine phosphatase (L-serine), EC 3.1.3.3
   H2O + O-Phospho-L-serine => Phosphate + L-Serine  (cytosol)
   Genes: EP57_RS01070 [WP_036083349_1] or EP57_RS13605 [WP_036087538_1]

7. Glycine hydroxymethyltransferase, reversible, EC 2.1.2.1
   L-Serine + 5,6,7,8-Tetrahydrofolate <=> Glycine + H2O + 5,10-Methylenetetrahydrofolate  (cytosol)
   Genes: glyA [WP_036087313_1]

8. Glycine C-acetyltransferase, EC 2.3.1.37
   Acetyl-CoA + Glycine <=> L-2-Amino-3-oxobutanoate + CoA  (cytosol)
   Genes: EP57_RS12535 [WP_036087209_1]

9. L-serine deaminase, EC 4.3.1.19
   L-Serine => Ammonium + Pyruvate  (cytosol)
   Genes: sdaAA [WP_036085627_1] and sdaAB [WP_036085698_1]

Subsystem: Glycine and Serine Metabolism